One subsystem of 61622 (GEMsforTrophicLevels), a genome-scale metabolic model of Rhinopithecus roxellana: 59 reactions and 39 genes.

1. Linoleoyl Coenzyme A, Ferrocytochrome B5:Oxygen Oxidoreductase (6, 7 Cis-Dehydrogenating), EC 1.14.19.3
   H+ + linoleoyl-CoA + NADPH + O2 => gamma-linolenoyl-CoA + 2 H2O + NADP+  (cytosol)
   Genes: FADS1 or FADS3 or FADS2

2. HMR_2371, EC 2.3.1.199
   gamma-linolenoyl-CoA + H+ + malonyl-CoA => 3-oxo-dihomo-gamma-linolenoyl-CoA + CO2 + CoA  (cytosol)
   Genes: ELOVL7 or ELOVL1 or ELOVL4 or ELOVL2 or ELOVL5 or ELOVL3 or ELOVL6
   Evidence: PMID 10970790

3. HMR 2374
   3-oxo-dihomo-gamma-linolenoyl-CoA + H+ + NADPH => 3(S)-hydroxy-dihomo-gamma-linolenoyl-CoA + NADP+  (cytosol)

4. HMR 2376
   3(S)-hydroxy-dihomo-gamma-linolenoyl-CoA => H2O + trans-2-cis,cis,cis-8,11,14-eicosatetraenoyl-CoA  (cytosol)

5. HMR_2378, EC 1.3.1.93
   H+ + NADPH + trans-2-cis,cis,cis-8,11,14-eicosatetraenoyl-CoA => dihomo-gamma-linolenoyl-CoA + NADP+  (cytosol)
   Genes: TECRL or TECR
   Evidence: PMID 10970790

6. HMR 2380, EC 1.14.19.-
   dihomo-gamma-linolenoyl-CoA + H+ + NADPH + O2 => arachidonyl-CoA + 2 H2O + NADP+  (cytosol)
   Genes: FADS1 or FADS3 or FADS2

7. HMR_2383, EC 2.3.1.199
   arachidonyl-CoA + H+ + malonyl-CoA => 3-oxo-docosa-7,10,13,16-all-cis-tetraenoyl-CoA + CO2 + CoA  (cytosol)
   Genes: ELOVL7 or ELOVL1 or ELOVL4 or ELOVL2 or ELOVL5 or ELOVL3 or ELOVL6
   Evidence: PMID 10970790

8. HMR_2387, EC 1.1.1.330
   3-oxo-docosa-7,10,13,16-all-cis-tetraenoyl-CoA + H+ + NADPH => 3(S)-hydroxy-docosa-7,10,13,16-all-cis-tetraenoyl-CoA + NADP+  (cytosol)
   Genes: HSD17B12
   Evidence: PMID 10970790

9. HMR_2389, EC 4.2.1.134
   3(S)-hydroxy-docosa-7,10,13,16-all-cis-tetraenoyl-CoA => (2E,7Z,10Z,13Z,16Z)-docosapentaenoyl-CoA + H2O  (cytosol)
   Genes: ENSRROG00000018385 or HACD3 or HACD1 or HACD2 or HACD4 or HIGD2A
   Evidence: PMID 10970790

10. HMR 2391
   (2E,7Z,10Z,13Z,16Z)-docosapentaenoyl-CoA + H+ + NADPH => (7Z,10Z,13Z,16Z)-docosatetraenoyl-CoA + NADP+  (cytosol)

11. HMR 2393
   (7Z,10Z,13Z,16Z)-docosatetraenoyl-CoA + H+ + NADPH + O2 => (4Z,7Z,10Z,13Z,16Z)-docosapentaenoyl-CoA + 2 H2O + NADP+  (cytosol)

12. Very-Long-Chain 3-Oxoacyl Coenzyme A Synthase, EC 2.3.1.199
   (7Z,10Z,13Z,16Z)-docosatetraenoyl-CoA + H+ + malonyl-CoA => 3-oxo-tetracosa-9,12,15,18-all-cis-tetraenoyl-CoA + CO2 + CoA  (cytosol)
   Genes: ELOVL7 or ELOVL1 or ELOVL4 or ELOVL2 or ELOVL5 or ELOVL3 or ELOVL6

13. HMR_2397, EC 1.1.1.330
   3-oxo-tetracosa-9,12,15,18-all-cis-tetraenoyl-CoA + H+ + NADPH => 3(S)-hydroxy-tetracosa-12,15,18,21-all-cis-tetraenoyl-CoA + NADP+  (cytosol)
   Genes: HSD17B12
   Evidence: PMID 10970790

14. HMR_2399, EC 4.2.1.134
   3(S)-hydroxy-tetracosa-12,15,18,21-all-cis-tetraenoyl-CoA => 2-trans-9,12,15,18-all-cis-tetracosapentaenoyl-CoA + H2O  (cytosol)
   Genes: ENSRROG00000018385 or HACD3 or HACD1 or HACD2 or HACD4 or HIGD2A
   Evidence: PMID 10970790

15. HMR_2401, EC 1.3.1.93
   2-trans-9,12,15,18-all-cis-tetracosapentaenoyl-CoA + H+ + NADPH => (9Z,12Z,15Z,18Z)-tetracosatetraenoyl-CoA + NADP+  (cytosol)
   Genes: TECRL or TECR
   Evidence: PMID 10970790

16. HMR 2403
   (9Z,12Z,15Z,18Z)-tetracosatetraenoyl-CoA + H+ + NADPH + O2 => (6Z,9Z,12Z,15Z,18Z)-tetracosapentaenoyl-CoA + 2 H2O + NADP+  (cytosol)

17. HMR_2415, EC 2.3.1.199
   dihomo-gamma-linolenoyl-CoA + H+ + malonyl-CoA => 3-oxo-docosa-cis,cis,cis-10,13,16-trienoyl-CoA + CO2 + CoA  (cytosol)
   Genes: ELOVL7 or ELOVL1 or ELOVL4 or ELOVL2 or ELOVL5 or ELOVL3 or ELOVL6
   Evidence: PMID 10970790

18. HMR_2417, EC 1.1.1.330
   3-oxo-docosa-cis,cis,cis-10,13,16-trienoyl-CoA + H+ + NADPH => 3(S)-hydroxy-10,13,16-all-cis-docosatrienoyl-CoA + NADP+  (cytosol)
   Genes: HSD17B12
   Evidence: PMID 10970790

19. HMR_2419, EC 4.2.1.134
   3(S)-hydroxy-10,13,16-all-cis-docosatrienoyl-CoA => H2O + trans,cis,cis,cis-2,10,13,16-docosatetraenoyl-CoA  (cytosol)
   Genes: ENSRROG00000018385 or HACD3 or HACD1 or HACD2 or HACD4 or HIGD2A
   Evidence: PMID 10970790

20. HMR_2421, EC 1.3.1.93
   H+ + NADPH + trans,cis,cis,cis-2,10,13,16-docosatetraenoyl-CoA => 10,13,16-docosatrienoyl-CoA + NADP+  (cytosol)
   Genes: TECRL or TECR
   Evidence: PMID 10970790

21. HMR_2408, EC 1.3.3.6
   (6Z,9Z,12Z,15Z,18Z)-tetracosapentaenoyl-CoA + O2 => H2O2 + trans-2-all-cis-6,9,12,15,18-tetracosahexaenoyl-CoA  (peroxisome)
   Genes: ACOX1 or ACOX3
   Evidence: PMID 11734209

22. HMR_2409, EC 4.2.1.17
   H2O + trans-2-all-cis-6,9,12,15,18-tetracosahexaenoyl-CoA => 3(S)-hydroxy-tetracosa-6,9,12,15,18-all-cis-pentaenoyl-CoA  (peroxisome)
   Genes: HADHA and ECI2 and ECI1 and EHHADH
   Evidence: PMID 11734209

23. HMR_2410, EC 1.1.1.35, 1.1.1.211
   3(S)-hydroxy-tetracosa-6,9,12,15,18-all-cis-pentaenoyl-CoA + NAD+ => 3-oxo-all-cis-6,9,12,15,18-tetracosapentaenoyl-CoA + H+ + NADH  (peroxisome)
   Genes: HSD17B4 and ACAA1 and EHHADH
   Evidence: PMID 11734209

24. HMR_2411, EC 2.3.1.16
   3-oxo-all-cis-6,9,12,15,18-tetracosapentaenoyl-CoA + CoA => (4Z,7Z,10Z,13Z,16Z)-docosapentaenoyl-CoA + acetyl-CoA  (peroxisome)
   Genes: ACAA1 and MYO5B
   Evidence: PMID 11734209

25. HMR_3469, EC 2.3.1.16
   (4Z,7Z,10Z)-hexadecatrienoyl-CoA + acetyl-CoA <=> 3-oxo-(6Z,9Z,12Z)-octadecatrienoyl-CoA + CoA  (peroxisome)
   Genes: ACAA1 and MYO5B
   Evidence: PMID 10407780, 7775433

26. HMR_3468, EC 1.1.1.35, 1.1.1.211
   3(S)-hydroxy-(6Z,9Z,12Z)-octadecatrienoyl-CoA + NAD+ <=> 3-oxo-(6Z,9Z,12Z)-octadecatrienoyl-CoA + H+ + NADH  (peroxisome)
   Genes: HSD17B4 and ACAA1 and EHHADH
   Evidence: PMID 10407780, 7775433

27. HMR_2423, EC 2.3.1.199
   H+ + linoleoyl-CoA + malonyl-CoA => 3-oxoeicosa-cis,cis-11,14-dienoyl-CoA + CO2 + CoA  (cytosol)
   Genes: ELOVL7 or ELOVL1 or ELOVL4 or ELOVL2 or ELOVL5 or ELOVL3 or ELOVL6
   Evidence: PMID 10970790

28. HMR_2426, EC 1.1.1.330
   3-oxoeicosa-cis,cis-11,14-dienoyl-CoA + H+ + NADPH => (3S)-hydroxy-eicosa-cis,cis-11,14-dienoyl-CoA + NADP+  (cytosol)
   Genes: HSD17B12
   Evidence: PMID 10970790

29. HMR_2428, EC 4.2.1.134
   (3S)-hydroxy-eicosa-cis,cis-11,14-dienoyl-CoA => H2O + trans,cis,cis-2,11,14-eicosatrienoyl-CoA  (cytosol)
   Genes: ENSRROG00000018385 or HACD3 or HACD1 or HACD2 or HACD4 or HIGD2A
   Evidence: PMID 10970790

30. HMR_2430, EC 1.3.1.93
   H+ + NADPH + trans,cis,cis-2,11,14-eicosatrienoyl-CoA => (11Z,14Z)-eicosadienoyl-CoA + NADP+  (cytosol)
   Genes: TECRL or TECR
   Evidence: PMID 10970790

31. Very-Long-Chain 3-Oxoacyl Coenzyme A Synthase, EC 2.3.1.199
   (11Z,14Z)-eicosadienoyl-CoA + H+ + malonyl-CoA => 3-oxodocasa-cis,cis-13,16-dienoyl-CoA + CO2 + CoA  (cytosol)
   Genes: ELOVL7 or ELOVL1 or ELOVL4 or ELOVL2 or ELOVL5 or ELOVL3 or ELOVL6
   Evidence: PMID 10970790

32. Very-Long-Chain 3-Oxoacyl Coenzyme A Reductase, EC 1.1.1.330
   3-oxodocasa-cis,cis-13,16-dienoyl-CoA + H+ + NADPH => (3S)-hydroxy-docasa-cis,cis-13,16-dienoyl-CoA + NADP+  (cytosol)
   Genes: HSD17B12
   Evidence: PMID 10970790

33. Very-Long-Chain (3R)-3-Hydroxyacyl Coenzyme A Dehydratase, EC 4.2.1.134
   (3S)-hydroxy-docasa-cis,cis-13,16-dienoyl-CoA => H2O + trans,cis,cis-2,13,16-docasatrienoyl-CoA  (cytosol)
   Genes: ENSRROG00000018385 or HACD3 or HACD1 or HACD2 or HACD4 or HIGD2A
   Evidence: PMID 10970790

34. Very-Long-Chain Enoyl Coenzyme A Reductase, EC 1.3.1.93
   H+ + NADPH + trans,cis,cis-2,13,16-docasatrienoyl-CoA => (13Z,16Z)-docosadienoyl-CoA + NADP+  (cytosol)
   Genes: TECRL or TECR
   Evidence: PMID 10970790

35. HMR_3444, EC 1.3.8.7, 1.3.8.8, 1.3.8.9, 1.3.99.-
   arachidonyl-CoA + FAD => 2-trans-cis,cis,cis,cis-4,8,11,14-eicosapentaenoyl-CoA + FADH2  (mitochondria)
   Genes: ACADL or ACADM or ACAD9 or ACADVL
   Evidence: PMID 10407780, 7775433

36. HMR_3445, EC 5.3.3.8
   2-trans-cis,cis,cis,cis-4,8,11,14-eicosapentaenoyl-CoA => trans-3-cis-5,8,11,14-eicosapentaenoyl-CoA  (mitochondria)
   Genes: ECI2 or ECI1
   Evidence: PMID 7775433, 10407780

37. 2, 4-Dienoyl Coenzyme A Reductase (NADPH), EC 1.3.1.34
   2-trans-cis,cis,cis,cis-4,8,11,14-eicosapentaenoyl-CoA + H+ + NADPH => NADP+ + trans-3-cis-8,11,14-eicosatetraenoyl-CoA  (mitochondria)
   Genes: DECR2 or DECR1
   Evidence: PMID 10407780, 7775433

38. Dodecenoyl Coenzyme A Isomerase, EC 5.3.3.8, 5.3.3.-
   trans-3-cis-8,11,14-eicosatetraenoyl-CoA => trans-2-cis,cis,cis-8,11,14-eicosatetraenoyl-CoA  (mitochondria)
   Genes: ECI2 or ECI1
   Evidence: PMID 10407780, 7775433

39. Enoyl Coenzyme A Hydratase, EC 4.2.1.17
   H2O + trans-2-cis,cis,cis-8,11,14-eicosatetraenoyl-CoA => 3(S)-hydroxy-dihomo-gamma-linolenoyl-CoA  (mitochondria)
   Genes: HADHA and EHHADH and ECHS1
   Evidence: PMID 7775433, 10407780, 10970790

40. 3-Hydroxyacyl Coenzyme A Dehydrogenase, EC 1.1.1.35, 1.1.1.211
   3(S)-hydroxy-dihomo-gamma-linolenoyl-CoA + NAD+ => 3-oxo-dihomo-gamma-linolenoyl-CoA + H+ + NADH  (mitochondria)
   Genes: HSD17B10 and HADHA and HADH
   Evidence: PMID 7775433, 10407780, 10970790

41. Medium-Chain Acyl Coenzyme A Dehydrogenase, EC 1.3.8.7, 1.3.8.8, 1.3.8.9, 1.3.99.-
   dihomo-gamma-linolenoyl-CoA + FAD => FADH2 + trans-2-cis,cis,cis-8,11,14-eicosatetraenoyl-CoA  (mitochondria)
   Genes: ACADL or ACADM or ACAD9 or ACADVL

42. Medium-Chain Acyl Coenzyme A Dehydrogenase, EC 1.3.8.7, 1.3.8.8, 1.3.8.9, 1.3.99.-
   FAD + gamma-linolenoyl-CoA => (2E,6Z,9Z,12Z)-octadecatetraenoyl-CoA + FADH2  (mitochondria)
   Genes: ACADL or ACADM or ACAD9 or ACADVL
   Evidence: PMID 10407780, 7775433

43. Enoyl Coenzyme A Hydratase, EC 4.2.1.17
   (2E,6Z,9Z,12Z)-octadecatetraenoyl-CoA + H2O => 3(S)-hydroxy-(6Z,9Z,12Z)-octadecatrienoyl-CoA  (mitochondria)
   Genes: HADHA and EHHADH and ECHS1
   Evidence: PMID 10407780, 7775433

44. 3-Hydroxyacyl Coenzyme A Dehydrogenase, EC 1.1.1.35, 1.1.1.211
   3(S)-hydroxy-(6Z,9Z,12Z)-octadecatrienoyl-CoA + NAD+ <=> 3-oxo-(6Z,9Z,12Z)-octadecatrienoyl-CoA + H+ + NADH  (mitochondria)
   Genes: HSD17B10 and HADHA and HADH
   Evidence: PMID 10407780, 7775433

45. Acetyl Coenzyme A C-Acyltransferase, EC 2.3.1.16, 1.1.1.211
   (4Z,7Z,10Z)-hexadecatrienoyl-CoA + acetyl-CoA <=> 3-oxo-(6Z,9Z,12Z)-octadecatrienoyl-CoA + CoA  (mitochondria)
   Genes: HADHB and HADHA and ACAA2
   Evidence: PMID 10407780, 7775433

46. Medium-Chain Acyl Coenzyme A Dehydrogenase, EC 1.3.8.7, 1.3.8.8, 1.3.8.9, 1.3.99.-
   (4Z,7Z,10Z)-hexadecatrienoyl-CoA + O2 => (2E,4Z,7Z,10Z)-hexadecatetraenoyl-CoA + H2O2  (mitochondria)
   Genes: ACADL or ACADM or ACAD9 or ACADVL
   Evidence: PMID 10407780, 7775433

47. 2, 4-Dienoyl Coenzyme A Reductase (NADPH), EC 1.3.1.34
   (2E,4Z,7Z,10Z)-hexadecatetraenoyl-CoA + H+ + NADPH <=> (3Z,7Z,10Z)-hexadecatrienoyl-CoA + NADP+  (mitochondria)
   Genes: DECR2 or DECR1
   Evidence: PMID 10407780, 7775433

48. HMR_3458, EC 5.3.3.8
   (3Z,7Z,10Z)-hexadecatrienoyl-CoA => trans,cis,cis-2,7,10-hexadecatrienoyl-CoA  (mitochondria)
   Genes: ECI2 or ECI1
   Evidence: PMID 10407780, 7775433

49. HMR_3459, EC 1.3.3.6
   arachidonyl-CoA + O2 => 2-trans-cis,cis,cis,cis-4,8,11,14-eicosapentaenoyl-CoA + H2O2  (peroxisome)
   Genes: ACOX1 or ACOX3
   Evidence: PMID 10407780, 7775433

50. HMR_3460, EC 5.3.3.8
   2-trans-cis,cis,cis,cis-4,8,11,14-eicosapentaenoyl-CoA => trans-3-cis-5,8,11,14-eicosapentaenoyl-CoA  (peroxisome)
   Genes: HADHA and ECI2 and ECI1 and EHHADH
   Evidence: PMID 7775433, 10407780

51. HMR_3461, EC 1.3.1.34
   2-trans-cis,cis,cis,cis-4,8,11,14-eicosapentaenoyl-CoA + H+ + NADPH => NADP+ + trans-3-cis-8,11,14-eicosatetraenoyl-CoA  (peroxisome)
   Genes: DECR2 or DECR1
   Evidence: PMID 10407780, 7775433

52. HMR_3462, EC 5.3.3.8
   trans-3-cis-8,11,14-eicosatetraenoyl-CoA => trans-2-cis,cis,cis-8,11,14-eicosatetraenoyl-CoA  (peroxisome)
   Genes: HADHA and ECI2 and ECI1 and EHHADH
   Evidence: PMID 10407780, 7775433

53. HMR_3463, EC 4.2.1.17
   H2O + trans-2-cis,cis,cis-8,11,14-eicosatetraenoyl-CoA => 3(S)-hydroxy-dihomo-gamma-linolenoyl-CoA  (peroxisome)
   Genes: HADHA and ECI2 and ECI1 and EHHADH
   Evidence: PMID 7775433, 10407780, 10970790

54. HMR_3464, EC 1.1.1.35, 1.1.1.211
   3(S)-hydroxy-dihomo-gamma-linolenoyl-CoA + NAD+ => 3-oxo-dihomo-gamma-linolenoyl-CoA + H+ + NADH  (peroxisome)
   Genes: HSD17B4 and ACAA1 and EHHADH
   Evidence: PMID 7775433, 10407780, 10970790

55. HMR_3466, EC 1.3.3.6
   gamma-linolenoyl-CoA + O2 => (2E,6Z,9Z,12Z)-octadecatetraenoyl-CoA + H2O2  (peroxisome)
   Genes: ACOX1 or ACOX3
   Evidence: PMID 10407780, 7775433

56. HMR_3467, EC 4.2.1.17
   (2E,6Z,9Z,12Z)-octadecatetraenoyl-CoA + H2O => 3(S)-hydroxy-(6Z,9Z,12Z)-octadecatrienoyl-CoA  (peroxisome)
   Genes: HADHA and ECI2 and ECI1 and EHHADH
   Evidence: PMID 10407780, 7775433

57. HMR_3470, EC 1.3.3.6
   (4Z,7Z,10Z)-hexadecatrienoyl-CoA + O2 => (2E,4Z,7Z,10Z)-hexadecatetraenoyl-CoA + H2O2  (peroxisome)
   Genes: ACOX1 or ACOX3
   Evidence: PMID 10407780, 7775433

58. HMR_3471, EC 1.3.1.34
   (2E,4Z,7Z,10Z)-hexadecatetraenoyl-CoA + H+ + NADPH <=> (3Z,7Z,10Z)-hexadecatrienoyl-CoA + NADP+  (peroxisome)
   Genes: DECR2 or DECR1
   Evidence: PMID 10407780, 7775433

59. HMR_3472, EC 5.3.3.8
   (3Z,7Z,10Z)-hexadecatrienoyl-CoA => trans,cis,cis-2,7,10-hexadecatrienoyl-CoA  (peroxisome)
   Genes: HADHA and ECI2 and ECI1 and EHHADH
   Evidence: PMID 10407780, 7775433

Subsystem: Omega-6 fatty acid metabolism